# Methane metabolism - Beijerinckiaceae bacterium RH AL1
KEGG pathway bbar00680
Organism: Beijerinckiaceae bacterium RH AL1 (Prokaryotes > Bacteria > Alphaproteobacteria > unclassified Beijerinckiaceae)
The steps and any description are KEGG's general ones. This genome's genes are matched to them by orthology.
Class: Metabolism > Energy metabolism

[Formaldehyde assimilation, serine pathway (module M00346, complete in this genome)]
Step 1: Glycine => L-Serine. 5,10-Methylenetetrahydrofolate + Glycine + H2O <=> Tetrahydrofolate + L-Serine (R00945, EC 2.1.2.1). Catalysed by glycine hydroxymethyltransferase: glyA (RHAL1_01794).
Step 2: L-Serine => Hydroxypyruvate. L-Serine + Glyoxylate <=> Hydroxypyruvate + Glycine (R00588, EC 2.6.1.45). Catalysed by alanine-glyoxylate transaminase / serine-glyoxylate transaminase / serine-pyruvate transaminase: sgaA (RHAL1_01353).
Step 3: Hydroxypyruvate => D-Glycerate. D-Glycerate + NAD+ <=> Hydroxypyruvate + NADH + H+ (R01388, EC 1.1.1.29). Catalysed by glycerate dehydrogenase: hprA (RHAL1_03822).
Step 4: D-Glycerate => 2-Phospho-D-glycerate. D-Glycerate + ATP <=> 2-Phospho-D-glycerate + ADP (R08572, EC 2.7.1.165). Catalysed by glycerate 2-kinase: ttuD (RHAL1_02870).
Step 5: 2-Phospho-D-glycerate <=> Phosphoenolpyruvate. 2-Phospho-D-glycerate <=> Phosphoenolpyruvate + H2O (R00658, EC 4.2.1.11). Catalysed by enolase 1/2/3: eno (RHAL1_01833).
Step 6: Phosphoenolpyruvate => Oxaloacetate. Orthophosphate + Oxaloacetate <=> H2O + Phosphoenolpyruvate + CO2 (R00345, EC 4.1.1.31). Catalysed by phosphoenolpyruvate carboxylase: ppc (RHAL1_01442).
Step 7: Oxaloacetate => (S)-Malate. (S)-Malate + NAD+ <=> Oxaloacetate + NADH + H+ (R00342, EC 1.1.1.37). Catalysed by malate dehydrogenase: mdh (RHAL1_02361).
Step 8: (S)-Malate => L-Malyl-CoA. ATP + (S)-Malate + CoA <=> ADP + Orthophosphate + L-Malyl-CoA (R01256, EC 6.2.1.9). Catalysed by malate-CoA ligase subunit alpha: sucD_2 (RHAL1_03824); malate-CoA ligase subunit beta: sucC_2 (RHAL1_03823).
Step 9: L-Malyl-CoA => Glyoxylate. L-Malyl-CoA <=> Acetyl-CoA + Glyoxylate (R00473, EC 4.1.3.24). Catalysed by malyl-CoA/(S)-citramalyl-CoA lyase: mcl_2 (RHAL1_03825).
Step 10: Glyoxylate => Glycine. Reaction R00588 (sgaA), as in step 2 of module M00346.

[Further reactions]
(2R)-3-Sulfolactate => 3-Sulfopyruvate. (2R)-3-Sulfolactate + NAD+ <=> 3-Sulfopyruvate + NADH + H+ (R07136, EC 1.1.1.37). Catalysed by malate dehydrogenase: mdh.
Glycerone phosphate <=> D-Fructose 1,6-bisphosphate. D-Fructose 1,6-bisphosphate <=> Glycerone phosphate + D-Glyceraldehyde 3-phosphate (R01068, EC 4.1.2.13). Catalysed by fructose-bisphosphate aldolase, class I: fda (RHAL1_00363).
D-Fructose 1,6-bisphosphate => D-Fructose 6-phosphate. D-Fructose 1,6-bisphosphate + H2O <=> D-Fructose 6-phosphate + Orthophosphate (R00762, EC 3.1.3.11). Catalysed by fructose-1,6-bisphosphatase I / sedoheptulose-1,7-bisphosphatase: fbp_1 (RHAL1_00664); fructose-1,6-bisphosphatase I: fbp_2 (RHAL1_02283).
Methanol => Formaldehyde. Methanol + 2 Ferricytochrome cL <=> Formaldehyde + 2 Ferrocytochrome cL + 2 H+ (R01146, EC 1.1.2.10). Catalysed by lanthanide-dependent methanol dehydrogenase: xoxF (RHAL1_02998).
L-Serine => 5,10-Methylenetetrahydromethanopterin. L-Serine + 5,6,7,8-Tetrahydromethanopterin <=> 5,10-Methylenetetrahydromethanopterin + Glycine + H2O (R09099, EC 2.1.2.1). Catalysed by glycine hydroxymethyltransferase: glyA.
Formate => CO2. Formate + NAD+ <=> H+ + CO2 + NADH (R00519, EC 1.17.1.9). Catalysed by formate dehydrogenase major subunit: fdnG (RHAL1_03699), RHAL1_03700, RHAL1_03902; formate dehydrogenase iron-sulfur subunit: fdoH (RHAL1_03698), RHAL1_03903; formate dehydrogenase subunit delta: RHAL1_03901; formate dehydrogenase subunit gamma: fdoI (RHAL1_03697), RHAL1_03904.
Formaldehyde => Formate. Formaldehyde + NAD+ + H2O <=> Formate + NADH + H+ (R00604, EC 1.2.1.46). Catalysed by glutathione-independent formaldehyde dehydrogenase: tdh (RHAL1_00329).
Formaldehyde <=> S-(Hydroxymethyl)glutathione. Glutathione + Formaldehyde <=> S-(Hydroxymethyl)glutathione (R06982, EC 4.4.1.22). Catalysed by S-(hydroxymethyl)glutathione synthase: gfa (RHAL1_00658), RHAL1_01784.
S-(Hydroxymethyl)glutathione => S-Formylglutathione. S-(Hydroxymethyl)glutathione + NAD+ <=> S-Formylglutathione + NADH + H+ (R06983, EC 1.1.1.284). Catalysed by S-(hydroxymethyl)glutathione dehydrogenase / alcohol dehydrogenase: frmA (RHAL1_03653).
S-Formylglutathione => Formate. S-Formylglutathione + H2O <=> Formate + Glutathione (R00527, EC 3.1.2.12). Catalysed by S-formylglutathione hydrolase: frmB (RHAL1_03652).
Methylamine => N-Methyl-L-glutamate. Methylamine + L-Glutamate <=> Ammonia + N-Methyl-L-glutamate (R01586, EC 2.1.1.21). Catalysed by methylamine---glutamate N-methyltransferase subunit A: glxB (RHAL1_02578); methylamine---glutamate N-methyltransferase subunit B: mgsB (RHAL1_02577); methylamine---glutamate N-methyltransferase subunit C: mgsC (RHAL1_02576).
Trimethylamine => Trimethylamine N-oxide. Trimethylamine + NADPH + H+ + Oxygen <=> Trimethylamine N-oxide + NADP+ + H2O (R05623, EC 1.14.13.148). Catalysed by trimethylamine monooxygenase: RHAL1_03796.

[Modules complete in this genome]
Serine biosynthesis, glycerate-3P => serine (M00020)
Formaldehyde assimilation, serine pathway (M00346)
